TCA cycle in Candidatus Melainabacteria bacterium

Genome GCA_016699165.1 (Other_Bacteria); 11 of 16 orthologous groups present.

- GltA, Citrate synthase (COG0372; EC 2.3.3.16): IPG59_10280 (QQR60196.1, 372 aa)
- AcnA, Aconitase A (COG1048; EC 4.2.1.3): IPG59_03240 (QQR58525.1, 760 aa)
- Icd, Isocitrate dehydrogenase (COG0538; EC 1.1.1.42): IPG59_03050 (QQR60130.1, 415 aa)
- SucD, Succinyl-CoA synthetase, alpha subunit (COG0074; EC 6.2.1.5): IPG59_02130 (QQR58312.1, 293 aa)
- SucC, Succinyl-CoA synthetase, beta subunit (COG0045; EC 6.2.1.5): IPG59_02125 (QQR58311.1, 376 aa)
- SdhA, Succinate dehydrogenase, flavoprotein subunit (COG1053; EC 1.3.5.1): IPG59_03260 (QQR58529.1, 606 aa)
- SdhB/FrdB, Succinate dehydrogenase, Fe-S protein subunit (COG0479; EC 1.3.5.1): IPG59_03265 (QQR58530.1, 259 aa)
- TtdA, Fumarate hydratase class I, N-terminal domain (COG1951; EC 4.2.1.2): IPG59_07315 (QQR59290.1, 544 aa)
- FumA, Fumarate hydratase class I, C-terminal domain (COG1838; EC 4.2.1.2): IPG59_07315 (QQR59290.1, 544 aa)
- FumC, Fumarase hydratase, class II (COG0114; EC 4.2.1.2): IPG59_05365 (QQR58923.1, 464 aa)
- Mdh, Malate dehydrogenase (COG0039; EC 1.1.1.37): IPG59_09920 (QQR60191.1, 316 aa)
Not found in this genome: AcnB (COG1049), IcdM (COG2838), LeuB (COG0473), SucA (COG0567), AllD (COG2055)
